# Phosphotransferase system (PTS) - Aeromonas schubertii
KEGG pathway asr02060
Organism: Aeromonas schubertii (Prokaryotes > Bacteria > other Gammaproteobacteria > Aeromonas)
Derived from the reference map by orthology, which does not show that the pathway is active here.
Only part of this genome's gene assignments is listed here.
Class: Environmental Information Processing > Membrane transport

Interactions and regulation (reference wiring, genes placed by orthology)
  Key: -> activation, -| inhibition, => induced expression, =| repressed expression, --- binding, -+- dissociation, ..> indirect effect, -/- lost interaction, ... state change.
  ptsI -> ptsH (phosphorylation)
  ptsH -> the complex of crr + ptsG; nagE/WL1483_1883 [nagE]; the complex of malX + crr; crr; the complex of treB + crr; the complex of WL1483_4332 [ulaA] + WL1483_1861 [ulaC] + WL1483_1249 [ulaB] (phosphorylation)
  The complex of crr + ptsG is linked to D-Glucose 6-phosphate (relation type not given)
  nagE/WL1483_1883 [nagE] is linked to N-Acetyl-D-glucosamine 6-phosphate (relation type not given)
  The complex of malX + crr is linked to Maltose 6'-phosphate/D-Glucose 6-phosphate (relation type not given)
  crr is linked to Arbutin 6-phosphate/Salicin 6-phosphate/6-Phospho-beta-D-glucosyl-(1,4)-D-glucose (relation type not given)
  crr is linked to N-Acetylmuramic acid 6-phosphate (relation type not given)
  The complex of treB + crr is linked to alpha,alpha'-Trehalose 6-phosphate (relation type not given)
  The complex of WL1483_4332 [ulaA] + WL1483_1861 [ulaC] + WL1483_1249 [ulaB] is linked to L-Ascorbate 6-phosphate (relation type not given)
  ptsI -> fruB/ptsH (phosphorylation)
  fruB/ptsH -> fruA/frwB (phosphorylation)
  D-Glucose is linked to the complex of crr + ptsG (relation type not given)
  fruK is linked to beta-D-Fructose 1,6-bisphosphate (relation type not given)
  N-Acetyl-D-glucosamine is linked to nagE/WL1483_1883 [nagE] (relation type not given)
  Maltose/D-Glucose is linked to the complex of malX + crr (relation type not given)
  ptsP -> ptsO (phosphorylation)
  ptsO -> WL1483_2615 [ptsN]/WL1483_92 [ptsN] (phosphorylation)
  Arbutin/Salicin/Cellobiose is linked to crr (relation type not given)
  Nitrogen is linked to WL1483_2615 [ptsN]/WL1483_92 [ptsN] (relation type not given)
  alpha,alpha-Trehalose is linked to the complex of treB + crr (relation type not given)
  N-Acetylmuramate is linked to crr (relation type not given)
  Ascorbate is linked to the complex of WL1483_4332 [ulaA] + WL1483_1861 [ulaC] + WL1483_1249 [ulaB] (relation type not given)

Genes
  fruK (WL1483_1686): 1-phosphofructokinase [K00882; EC 2.7.1.56]
  frwB (WL1483_3008): PTS fructose transporter subunit IIB [K02769; EC 2.7.1.202]
  fruA (WL1483_2558): PTS system, fructose-specific, IIBC component [K02770; EC 2.7.1.202]
  crr (WL1483_2319): PTS system glucose-specific transporter subunit IIA [K02777; EC 2.7.1.-]
  ptsG (WL1483_512): PTS system glucose-specific transporter subunit IIBC [K02779; EC 2.7.1.199]
  ptsH (WL1483_4135): PTS sugar transporter [K02784]
  malX (WL1483_1649): PTS maltose transporter subunit IICB [K02791; EC 2.7.1.199, 2.7.1.208]
  WL1483_1883: PTS N-acetylglucosamine transporter subunit IIBC [K02804; EC 2.7.1.193]
  nagE (WL1483_3906): PTS glucose transporter subunit IIBC [K02804; EC 2.7.1.193]
  WL1483_2615: PTS fructose transporter subunit IIA [K02806; EC 2.7.1.-]
  WL1483_92: hypothetical protein [K02806; EC 2.7.1.-]
  treB (WL1483_997): PTS system trehalose(maltose)-specific transporter subunits IIBC [K02819; EC 2.7.1.201]
  WL1483_1861: PTS system mannitol-specific transporter subunit IIA [K02821; EC 2.7.1.194]
  WL1483_1249: PTS ascorbate transporter subunit IIB [K02822; EC 2.7.1.194]
  WL1483_4332: PTS beta-glucoside transporter subunit IIBC [K03475]
  ptsI (WL1483_4072): phosphoenolpyruvate-protein phosphotransferase [K08483; EC 2.7.3.9]
  ptsP (WL1483_943): phosphoenolpyruvate-protein phosphotransferase [K08484; EC 2.7.3.9]
  ptsO (WL1483_3246): Phosphocarrier protein [K08485]
  fruB (WL1483_3615): bifunctional PTS system fructose-specific transporter subunit IIA/HPr protein [K11183; EC 2.7.1.202]
